AGORA2 Neisseria lactamica ATCC 23970: NAD metabolism
Organism: Neisseria lactamica ATCC 23970
13 reactions and 10 genes.
Reactions are grouped by the subsystem they have in other AGORA2 strains.

- L-aspartate + H2O + O2 -> Hydrogen peroxide + Ammonium + Oxaloacetate in the cytoplasm. L-aspartate oxidase (EC 1.4.3.16), encoded by NEILACOT_RS06410.
- L-aspartate + Fumarate -> H+ + Iminoaspartate + Succinate in the cytoplasm. L-aspartate oxidase (EC 1.4.3.16), no gene assigned.
- Dihydroxyacetone phosphate + Iminoaspartate -> 2 H2O + phosphate + quinolinate(2-) in the cytoplasm. quinolinate synthase (EC 4.1.99.-), encoded by NEILACOT_RS06415.
- 2 H+ + 5-Phospho-alpha-D-ribose 1-diphosphate + quinolinate(2-) -> CO2 + Nicotinate D-ribonucleotide + Diphosphate in the cytoplasm. Nicotinate-Nucleotide Diphosphorylase (Carboxylating) (EC 2.4.2.19), encoded by NEILACOT_RS06425.
- ATP + H+ + Nicotinate D-ribonucleotide -> Deamino-NAD+ + Diphosphate in the cytoplasm. Nicotinate-Nucleotide Adenylyltransferase (EC 2.7.7.1, 2.7.7.18), encoded by NEILACOT_RS08490.
- ATP + Deamino-NAD+ + Ammonium -> AMP + H+ + NAD+ + Diphosphate in the cytoplasm. NAD synthase (nh3) (EC 6.3.1.5, 6.3.5.1), encoded by NEILACOT_RS02130.
- 5,6-Dimethylbenzimidazole + Nicotinate D-ribonucleotide -> N1-(5-Phospho-alpha-D-ribosyl)-5,6-dimethylbenzimidazole + H+ + Nicotinate in the cytoplasm. Nicotinate-nucleotide dimethylbenzimidazole phosphoribosyltransferase (EC 2.4.2.21), no gene assigned.
- H+ + Nicotinate + 5-Phospho-alpha-D-ribose 1-diphosphate -> Nicotinate D-ribonucleotide + Diphosphate in the cytoplasm. NAPRTase (EC 2.4.2.11), encoded by NEILACOT_RS04160.
- L-aspartate + O2 -> Hydrogen peroxide + H+ + Iminoaspartate in the cytoplasm. L-aspartate oxidase (EC 1.4.3.16), encoded by NEILACOT_RS06410.
- ATP + NAD+ -> ADP + H+ + NADP+ in the cytoplasm. NAD Kinase (EC 2.7.1.23), encoded by NEILACOT_RS01150.
- dTTP + NAD+ -> dTDP + H+ + NADP+ in the cytoplasm. NAD kinase (dTTP) (EC 2.7.1.23), encoded by NEILACOT_RS01150.
- H2O + Nicotinamide -> Nicotinate + Ammonium in the cytoplasm. nicotinamidase (EC 3.5.1.19), encoded by NEILACOT_RS08285.
- NAD+ + NADPH <-> NADH + NADP+ in the cytoplasm. NAD(P) transhydrogenase (B-specific) (EC 1.6.1.1), encoded by NEILACOT_RS07370 or NEILACOT_RS07380.